# Teichoic acid biosynthesis - Leclercia pneumoniae
KEGG pathway lpnu00552
Organism: Leclercia pneumoniae (Prokaryotes > Bacteria > Enterobacteria > Leclercia)
Derived from the reference map by orthology, which does not show that the pathway is active here.
Only part of this genome's gene assignments is listed here.
Class: Metabolism > Glycan biosynthesis and metabolism

## Reactions
* di-trans,poly-cis-Undecaprenyl diphosphate => di-trans,poly-cis-Undecaprenyl phosphate. di-trans,poly-cis-Undecaprenyl diphosphate + H2O <=> di-trans,poly-cis-Undecaprenyl phosphate + Orthophosphate (R05627, EC 3.6.1.27). Catalysed by undecaprenyl-diphosphatase: bacA (KQ929_02725); undecaprenyl-diphosphatase: ybjG (KQ929_13975).
* UDP-N-acetyl-D-glucosamine + di-trans,poly-cis-Undecaprenyl phosphate => N-Acetyl-alpha-D-glucosaminyl-diphospho-ditrans,octacis-undecaprenol. UDP-N-acetyl-D-glucosamine + di-trans,poly-cis-Undecaprenyl phosphate <=> N-Acetyl-alpha-D-glucosaminyl-diphospho-ditrans,octacis-undecaprenol + UMP (R12859, EC 2.7.8.33). Catalysed by UDP-GlcNAc:undecaprenyl-phosphate/decaprenyl-phosphate GlcNAc-1-phosphate transferase: wecA (KQ929_00140).
